LPS lipid A biosynthesis in Arthrobacter oryzae

Class: Bacterial outer membrane biogenesis. Proteins placed by automatic annotation (unreviewed entries).

Member: UDP-N-acetylglucosamine diphosphorylase (EC 2.7.7.23); glucosamine-1-phosphate N-acetyltransferase (EC 2.3.1.157). Genes: glmU (D7003_09715, A0A3N0BZV4)
  N-acetyl-alpha-D-glucosamine 1-phosphate + UTP + H(+) = UDP-N-acetyl-alpha-D-glucosamine + diphosphate [RHEA:13509]
  alpha-D-glucosamine 1-phosphate + acetyl-CoA = N-acetyl-alpha-D-glucosamine 1-phosphate + CoA + H(+) [RHEA:13725]
